One subsystem of 16bestgem Ascophyllum nodosum MALE, a genome-scale metabolic model of Ascophyllum nodosum: 4 reactions and 24 genes.

1. ATP:nucleoside-diphosphate phosphatransferase
   ATP + GDP => ADP + GTP  (cytosol)
   Genes: (A_nodosum_M_contig740_23_1) or (A_nodosum_M_contig809_17_1) or (A_nodosum_M_contig1218_32_4 and A_nodosum_M_contig175_36_29) or (A_nodosum_M_contig3060_5_1) or (A_nodosum_M_contig1058_41_2 and A_nodosum_M_contig227_18_1) or (A_nodosum_M_contig58_50_1) or (A_nodosum_M_contig175_36_29) or (A_nodosum_M_contig37_40_2) or (A_nodosum_M_contig1218_32_4) or (A_nodosum_M_contig227_18_1) or (A_nodosum_M_contig192_8_4) or (A_nodosum_M_contig2082_13_1) or (A_nodosum_M_contig29_35_1) or (A_nodosum_M_contig1071_7_1) or (A_nodosum_M_contig1058_41_2) or (A_nodosum_M_contig1218_32_4 and A_nodosum_M_contig175_36_29 and A_nodosum_M_contig29_35_1) or (A_nodosum_M_contig58_50_1 and A_nodosum_M_contig1071_7_1) or (A_nodosum_M_contig1257_28_2) or (A_nodosum_M_contig385_8_1)

2. IMP:NAD+ oxidoreductase
   IMP + H2O + NAD+ <=> XMP + NADH + H+  (cytosol)
   Genes: (A_nodosum_M_contig426_30_2) or (A_nodosum_M_contig937_11_1) or (A_nodosum_M_contig18_30_1) or (A_nodosum_M_contig426_30_2 and A_nodosum_M_contig937_11_1) or (A_nodosum_M_contig606_28_3)

3. Xanthosine-5'-phosphate:L-glutamine amido-ligase (AMP-forming)
   XMP + H2O + L-glutamine + ATP => 2 H+ + L-glutamate + GMP + diphosphate + AMP  (cytosol)
   Genes: (A_nodosum_M_contig558_4_6) or (A_nodosum_M_contig323_8_1)

4. ATP:(d)GMP phosphotransferase
   ATP + GMP <=> ADP + GDP  (cytosol)
   Genes: (A_nodosum_M_contig394_17_1) or (A_nodosum_M_contig51_75_1) or (A_nodosum_M_contig145_31_1)

Genes: A_nodosum_M_contig740_23_1, A_nodosum_M_contig809_17_1, A_nodosum_M_contig1218_32_4, A_nodosum_M_contig175_36_29, A_nodosum_M_contig3060_5_1, A_nodosum_M_contig1058_41_2, A_nodosum_M_contig227_18_1, A_nodosum_M_contig58_50_1, A_nodosum_M_contig37_40_2, A_nodosum_M_contig192_8_4, A_nodosum_M_contig2082_13_1, A_nodosum_M_contig29_35_1, A_nodosum_M_contig1071_7_1, A_nodosum_M_contig1257_28_2, A_nodosum_M_contig385_8_1, A_nodosum_M_contig558_4_6, A_nodosum_M_contig323_8_1, A_nodosum_M_contig394_17_1, A_nodosum_M_contig51_75_1, A_nodosum_M_contig145_31_1, A_nodosum_M_contig426_30_2, A_nodosum_M_contig937_11_1, A_nodosum_M_contig18_30_1, A_nodosum_M_contig606_28_3

Subsystem: guanosine ribonucleotides de novo biosynthesis